AGORA2 Paenibacillus barengoltzii G22: Purine catabolism
Organism: Paenibacillus barengoltzii G22
11 reactions and 12 genes.
Reactions are grouped by the subsystem they have in other AGORA2 strains.

1. 5aizc decarboxylase, EC 4.1.1.21
   5-amino-1-(5-phospho-D-ribosyl)imidazole-4-carboxylate + H+ -> 5-amino-1-(5-phospho-D-ribosyl)imidazole + CO2  (cytoplasm)
   Genes: (g.31355.CDS.2585 and g.31355.CDS.2897) or g.31355.CDS.2897 or g.31355.CDS.2585

2. adenosine hydrolase, EC 3.2.2.8
   Adenosine + H2O -> Adenine + D-ribose  (cytoplasm)
   Genes: g.31355.CDS.505

3. Purine-Nucleoside Phosphorylase (Deoxyadenosine), EC 2.4.2.1
   2-deoxyadenosine + phosphate <-> 2-Deoxy-D-ribose 1-phosphate + Adenine  (cytoplasm)
   Genes: g.31355.CDS.1016 or g.31355.CDS.1479

4. Purine-Nucleoside Phosphorylase (Deoxyguanosine), EC 2.4.2.1, 2.4.2.4
   Deoxyguanosine + phosphate <-> 2-Deoxy-D-ribose 1-phosphate + Guanine  (cytoplasm)
   Genes: g.31355.CDS.1479 or g.31355.CDS.1016

5. Purine-Nucleoside Phosphorylase (Deoxyinosine), EC 2.4.2.1, 2.4.2.4
   Deoxyinosine + phosphate <-> 2-Deoxy-D-ribose 1-phosphate + Hypoxanthine  (cytoplasm)
   Genes: g.31355.CDS.1016 or g.31355.CDS.1479

6. Purine-Nucleoside Phosphorylase (Inosine), EC 2.4.2.1, 2.4.2.15
   Inosine + phosphate <-> Hypoxanthine + alpha-D-Ribose 1-phosphate  (cytoplasm)
   Genes: g.31355.CDS.1479 or g.31355.CDS.1016

7. Purine-Nucleoside Phosphorylase (Guanosine), EC 2.4.2.1, 2.4.2.15
   Guanosine + phosphate <-> Guanine + alpha-D-Ribose 1-phosphate  (cytoplasm)
   Genes: g.31355.CDS.1479 or g.31355.CDS.1016

8. 5-Nucleotidase (IMP), EC 3.1.3.5, 3.1.3.99
   H2O + IMP -> Inosine + phosphate  (cytoplasm)
   Genes: g.31355.CDS.1674

9. Ureidoglycine aminohydrolase, EC 3.5.3.26
   H2O + Ureidoglycine <-> Ammonium + (-)-Ureidoglycolate  (cytoplasm)
   Genes: g.31355.CDS.3912

10. xanthine phosphoribosyltransferase, EC 2.4.2.22, 2.4.2.8
   5-Phospho-alpha-D-ribose 1-diphosphate + Xanthine -> Diphosphate + Xanthosine 5-phosphate  (cytoplasm)
   Genes: 1235795.3.2198.peg or 1235795.3.3168.peg

11. Xanthine:NAD+ Oxidoreductase, EC 1.17.1.4
   H2O + NAD+ + Xanthine -> H+ + NADH + Urate  (cytoplasm)
   Genes: g.31355.CDS.1128 and g.31355.CDS.1395 and g.31355.CDS.1470